# External stimuli response > gravity > sensing and signalling > signalling protein factor (ARG1)

Organism: Zea mays
Source: MapMan bin assignment (PLAZA 5.0)

Genes assigned to this bin (4):
- LOC100282943 (Chaperone protein dnaJ 15)
- LOC100283349 (chaperone protein dnaJ 16)
- LOC100382440 (uncharacterized LOC100382440)
- Zm00001eb012090

Identifier: 26.3.1.7
Parent bin: External stimuli response > gravity > sensing and signalling
